A KEGG organism pathway
Organism: Herbaspirillum frisingense (Prokaryotes > Bacteria > Betaproteobacteria > Herbaspirillum)
Genes are placed on KEGG's reference pathway by orthology. The organism may not use every step.

## Reactions
- 3-Hydroxy-3-(4-methylpent-3-en-1-yl)glutaryl-CoA => 7-Methyl-3-oxo-6-octenoyl-CoA. 3-Hydroxy-3-(4-methylpent-3-en-1-yl)glutaryl-CoA <=> 7-Methyl-3-oxo-6-octenoyl-CoA + Acetate (R08090, EC 4.1.3.4). Catalysed by hydroxymethylglutaryl-CoA lyase: G5S34_07975, G5S34_24570.
- 7-Methyl-3-oxo-6-octenoyl-CoA => 5-Methylhex-4-enoyl-CoA. 7-Methyl-3-oxo-6-octenoyl-CoA + CoA <=> 5-Methylhex-4-enoyl-CoA + Acetyl-CoA (R08091, EC 2.3.1.16). Catalysed by acetyl-CoA acyltransferase: G5S34_01120.
- (2E)-5-Methylhexa-2,4-dienoyl-CoA => 3-Hydroxy-5-methylhex-4-enoyl-CoA. (2E)-5-Methylhexa-2,4-dienoyl-CoA + H2O <=> 3-Hydroxy-5-methylhex-4-enoyl-CoA (R08093, EC 4.2.1.17). Catalysed by enoyl-CoA hydratase: G5S34_22180, G5S34_21200, G5S34_04790.
- 5-Methyl-3-oxo-4-hexenoyl-CoA => 3-Methylcrotonyl-CoA. 5-Methyl-3-oxo-4-hexenoyl-CoA + CoA <=> 3-Methylcrotonyl-CoA + Acetyl-CoA (R08095, EC 2.3.1.16). Catalysed by acetyl-CoA acyltransferase: G5S34_01120.
- cis-2-Methyl-5-isopropylhexa-2,5-dienoyl-CoA => 3-Hydroxy-2,6-dimethyl-5-methylene-heptanoyl-CoA. cis-2-Methyl-5-isopropylhexa-2,5-dienoyl-CoA + H2O <=> 3-Hydroxy-2,6-dimethyl-5-methylene-heptanoyl-CoA (R06411, EC 4.2.1.17). Catalysed by enoyl-CoA hydratase: G5S34_22180, G5S34_21200, G5S34_04790.
- trans-2-Methyl-5-isopropylhexa-2,5-dienoyl-CoA => 3-Hydroxy-2,6-dimethyl-5-methylene-heptanoyl-CoA. trans-2-Methyl-5-isopropylhexa-2,5-dienoyl-CoA + H2O <=> 3-Hydroxy-2,6-dimethyl-5-methylene-heptanoyl-CoA (R06412, EC 4.2.1.17). Catalysed by enoyl-CoA hydratase: G5S34_22180, G5S34_21200, G5S34_04790.

Name of this pathway: Pinene, camphor and geraniol degradation - Herbaspirillum frisingense
KEGG pathway hfr00907
Class: Metabolism > Metabolism of terpenoids and polyketides
